A KEGG organism pathway
Organism: Acidothermus cellulolyticus (Prokaryotes > Bacteria > Actinomycetota > Acidothermus)
Projected from a reference pathway through KEGG orthologs, so not all of it need apply to this organism.

Reactions
3-Oxopropanoate => Acetyl-CoA. 3-Oxopropanoate + CoA + NAD+ <=> Acetyl-CoA + CO2 + NADH + H+ (R00705, EC 1.2.1.18, 1.2.1.27). Catalysed by malonate-semialdehyde dehydrogenase (acetylating) / methylmalonate-semialdehyde dehydrogenase: Acel_1799.
3-Oxopropanoate => Acetyl-CoA. 3-Oxopropanoate + CoA + NADP+ <=> Acetyl-CoA + CO2 + NADPH + H+ (R00706, EC 1.2.1.18). Catalysed by malonate-semialdehyde dehydrogenase (acetylating) / methylmalonate-semialdehyde dehydrogenase: Acel_1799.
Propanoyl-CoA => (S)-Methylmalonyl-CoA. ATP + Propanoyl-CoA + HCO3- <=> ADP + Orthophosphate + (S)-Methylmalonyl-CoA (R01859, EC 6.4.1.3). Catalysed by acetyl-CoA/propionyl-CoA carboxylase carboxyl transferase subunit: Acel_0874.
(R)-Methylmalonyl-CoA <=> Succinyl-CoA (R00833, EC 5.4.99.2). Catalysed by methylmalonyl-CoA mutase, C-terminal domain: Acel_0377.
2-Methylcitrate => (Z)-But-2-ene-1,2,3-tricarboxylate. 2-Methylcitrate <=> (Z)-But-2-ene-1,2,3-tricarboxylate + H2O (R04424, EC 4.2.1.79). Catalysed by 2-methylcitrate dehydratase: Acel_1656.
(Z)-But-2-ene-1,2,3-tricarboxylate <=> (2S,3R)-3-Hydroxybutane-1,2,3-tricarboxylate. (2S,3R)-3-Hydroxybutane-1,2,3-tricarboxylate <=> (Z)-But-2-ene-1,2,3-tricarboxylate + H2O (R04425, EC 4.2.1.99). Catalysed by aconitate hydratase A / 2-methylisocitrate dehydratase: Acel_1394.
(2S,3R)-3-Hydroxybutane-1,2,3-tricarboxylate <=> Succinate. (2S,3R)-3-Hydroxybutane-1,2,3-tricarboxylate <=> Pyruvate + Succinate (R00409, EC 4.1.3.30). Catalysed by methylisocitrate lyase: Acel_1657.
Propanoyl-CoA <=> Propionyladenylate. Propionyladenylate + CoA <=> AMP + Propanoyl-CoA (R00926, EC 6.2.1.1). Catalysed by acetyl-CoA synthetase: Acel_1068, Acel_1984.
Propionyladenylate <=> Propanoate. ATP + Propanoate <=> Diphosphate + Propionyladenylate (R01354, EC 6.2.1.1). Catalysed by acetyl-CoA synthetase: Acel_1068, Acel_1984.
Propanoyl-CoA => 2-Oxobutanoate. 2 Oxidized ferredoxin + 2-Oxobutanoate + CoA <=> 2 Reduced ferredoxin + Propanoyl-CoA + CO2 + 2 H+ (R01199, EC 1.2.7.1). Catalysed by pyruvate ferredoxin oxidoreductase alpha subunit: Acel_0701; pyruvate ferredoxin oxidoreductase beta subunit: Acel_0702; pyruvate ferredoxin oxidoreductase gamma subunit: Acel_0700.
Thiamin diphosphate + 2-Oxobutanoate => 2-(alpha-Hydroxypropyl)thiamine diphosphate. 2-Oxobutanoate + Thiamin diphosphate <=> 2-(alpha-Hydroxypropyl)thiamine diphosphate + CO2 (R10996, EC 1.2.4.4). Catalysed by 2-oxoisovalerate dehydrogenase E1 component subunit alpha: Acel_0033; 2-oxoisovalerate dehydrogenase E1 component subunit beta: Acel_0032.
2-(alpha-Hydroxypropyl)thiamine diphosphate + Enzyme N6-(lipoyl)lysine <=> Enzyme N6-(S-propyldihydrolipoyl)lysine + Thiamin diphosphate (R10997, EC 1.2.4.4). Catalysed by 2-oxoisovalerate dehydrogenase E1 component subunit alpha: Acel_0033; 2-oxoisovalerate dehydrogenase E1 component subunit beta: Acel_0032.
Enzyme N6-(S-propyldihydrolipoyl)lysine => Enzyme N6-(dihydrolipoyl)lysine + Propanoyl-CoA. Propanoyl-CoA + Enzyme N6-(dihydrolipoyl)lysine <=> CoA + Enzyme N6-(S-propyldihydrolipoyl)lysine (R10998, EC 2.3.1.168). Catalysed by 2-oxoisovalerate dehydrogenase E2 component (dihydrolipoyl transacylase): Acel_0031.
Enzyme N6-(dihydrolipoyl)lysine => Enzyme N6-(lipoyl)lysine. Enzyme N6-(dihydrolipoyl)lysine + NAD+ <=> Enzyme N6-(lipoyl)lysine + NADH + H+ (R07618, EC 1.8.1.4). Catalysed by dihydrolipoyl dehydrogenase: Acel_0936.
Propanoate <=> Propanoyl phosphate. ATP + Propanoate <=> ADP + Propanoyl phosphate (R01353, EC 2.7.2.1). Catalysed by acetate kinase: Acel_0522.
beta-Alanine <=> 3-Oxopropanoate. beta-Alanine + 2-Oxoglutarate <=> 3-Oxopropanoate + L-Glutamate (R00908, EC 2.6.1.19). Catalysed by 4-aminobutyrate aminotransferase / (S)-3-amino-2-methylpropionate transaminase / 5-aminovalerate transaminase: Acel_1093.
Acetyl-CoA => Malonyl-CoA. ATP + Acetyl-CoA + HCO3- <=> ADP + Orthophosphate + Malonyl-CoA (R00742, EC 6.4.1.2). Catalysed by acetyl-CoA carboxylase, biotin carboxylase subunit: Acel_0548; acetyl-CoA carboxylase biotin carboxyl carrier protein: Acel_0549; acetyl-CoA/propionyl-CoA carboxylase carboxyl transferase subunit: Acel_0874.
(S)-Methylmalonate semialdehyde => Propanoyl-CoA. (S)-Methylmalonate semialdehyde + CoA + NAD+ <=> Propanoyl-CoA + CO2 + NADH + H+ (R00935, EC 1.2.1.27). Catalysed by malonate-semialdehyde dehydrogenase (acetylating) / methylmalonate-semialdehyde dehydrogenase: Acel_1799.
Succinate <=> Succinyl-CoA. ATP + Succinate + CoA <=> ADP + Orthophosphate + Succinyl-CoA (R00405, EC 6.2.1.5). Catalysed by succinyl-CoA synthetase alpha subunit: Acel_0381; succinyl-CoA synthetase beta subunit: Acel_0380.
Glycerone phosphate => Methylglyoxal. Glycerone phosphate <=> Methylglyoxal + Orthophosphate (R01016, EC 4.2.3.3). Catalysed by methylglyoxal synthase: Acel_1628.

Name of this pathway: Propanoate metabolism - Acidothermus cellulolyticus
KEGG pathway ace00640
Class: Metabolism > Carbohydrate metabolism
